NAD metabolism in Pediococcus acidilactici ERR2221169
Subsystem of AGORA2 Pediococcus acidilactici ERR2221169, a genome-scale metabolic model of Pediococcus acidilactici ERR2221169, version 2.01. It holds 9 reactions and 6 genes.
Reactions are grouped by the subsystem they have in other AGORA2 strains.

reaction | equation | compartment | EC | gene rule | PMID
NAD Kinase | ATP + NAD+ => ADP + H+ + NADP+ | cytoplasm | 2.7.1.23 | ERR2221169.contigs.RAST.CDS.1443 | -
NAD kinase (dTTP) | dTTP + NAD+ => dTDP + H+ + NADP+ | cytoplasm | 2.7.1.23 | ERR2221169.contigs.RAST.CDS.1443 | -
Purine-Nucleoside Phosphorylase | phosphate + N-Ribosylnicotinamide <=> H+ + Nicotinamide + alpha-D-Ribose 1-phosphate | cytoplasm | 2.4.2.-, 2.4.2.1 | ERR2221169.contigs.RAST.CDS.181 | -
nicotinamidase | H2O + Nicotinamide => Nicotinate + Ammonium | cytoplasm | 3.5.1.19 | ERR2221169.contigs.RAST.CDS.348 | -
NAPRTase | H+ + Nicotinate + 5-Phospho-alpha-D-ribose 1-diphosphate => Nicotinate D-ribonucleotide + Diphosphate | cytoplasm | 2.4.2.11 | ERR2221169.contigs.RAST.CDS.54 | -
Nicotinate-Nucleotide Adenylyltransferase | ATP + H+ + Nicotinate D-ribonucleotide => Deamino-NAD+ + Diphosphate | cytoplasm | 2.7.7.1, 2.7.7.18 | ERR2221169.contigs.RAST.CDS.791 | -
NAD synthase (nh3) | ATP + Deamino-NAD+ + Ammonium => AMP + H+ + NAD+ + Diphosphate | cytoplasm | 6.3.1.5, 6.3.5.1 | ERR2221169.contigs.RAST.CDS.55 | -
Nicotinate-nucleotide dimethylbenzimidazole phosphoribosyltransferase | 5,6-Dimethylbenzimidazole + Nicotinate D-ribonucleotide => N1-(5-Phospho-alpha-D-ribosyl)-5,6-dimethylbenzimidazole + H+ + Nicotinate | cytoplasm | 2.4.2.21 | - | -
nucleotide phosphatase | H+ + Nicotinate + alpha-D-Ribose 1-phosphate <=> Nicotinate D-ribonucleoside + phosphate | cytoplasm | 2.4.2.1 | ERR2221169.contigs.RAST.CDS.181 | -